Organism: Beta vulgaris subsp. vulgaris
Source: MapMan bin assignment (MapMan store resource 534)

Genes assigned to this bin (2):
- bv4_079640_yozf
- bv5_122610_pgej

MapMan bin: Coenzyme metabolism > S-adenosyl methionine (SAM) cycle > S-adenosyl methionine synthetase (MAT)
Identifier: 7.3.1
Parent bin: Coenzyme metabolism > S-adenosyl methionine (SAM) cycle
